Pathway: Glycerolipid metabolism - Cognatishimia activa
KEGG pathway cact00561
Organism: Cognatishimia activa (Prokaryotes > Bacteria > Alphaproteobacteria > Cognatishimia)
Derived from the reference map by orthology, which does not show that the pathway is active here.
Only part of this genome's gene assignments is listed here.
Class: Metabolism > Lipid metabolism

[Reactions]
1-Acyl-sn-glycerol 3-phosphate => Phosphatidate. Phosphatidate + CoA <=> 1-Acyl-sn-glycerol 3-phosphate + Acyl-CoA (R02241, EC 2.3.1.51). Catalysed by 1-acyl-sn-glycerol-3-phosphate acyltransferase: HZ995_03705.
Glycerol => sn-Glycerol 3-phosphate. ATP + Glycerol <=> ADP + sn-Glycerol 3-phosphate (R00847, EC 2.7.1.30). Catalysed by glycerol kinase: glpK (HZ995_12235).
Acyl phosphate + sn-Glycerol 3-phosphate => 1-Acyl-sn-glycerol 3-phosphate. Acyl phosphate + sn-Glycerol 3-phosphate <=> 1-Acyl-sn-glycerol 3-phosphate + Orthophosphate (R12241, EC 2.3.1.275). Catalysed by acyl phosphate:glycerol-3-phosphate acyltransferase: plsY (HZ995_03955).
Digalactosyl-diacylglycerol => 1,2-Diacyl-3-beta-D-galactosyl-sn-glycerol. Digalactosyl-diacylglycerol + H2O <=> 1,2-Diacyl-3-beta-D-galactosyl-sn-glycerol + D-Galactose (R04470, EC 3.2.1.22). Catalysed by alpha-galactosidase: HZ995_05770.
D-Glyceraldehyde <=> D-Glycerate. D-Glyceraldehyde + NAD+ + H2O <=> D-Glycerate + NADH + H+ (R01752, EC 1.2.1.3). Catalysed by aldehyde dehydrogenase (NAD+): HZ995_07555.
Acyl-[acyl-carrier protein] => Acyl phosphate. Acyl-[acyl-carrier protein] + Orthophosphate <=> Acyl phosphate + Acyl-carrier protein (R12240, EC 2.3.1.274). Catalysed by phosphate acyltransferase: plsX (HZ995_13825).
